# Arachidonic acid metabolism - Larus michahellis (yellow-legged gull)
KEGG pathway lmic00590
Organism: Larus michahellis (yellow-legged gull) (Eukaryotes > Animals > Birds > other Neoaves)
Projected from a reference pathway through KEGG orthologs, so not all of it need apply to this organism.
Only part of this genome's gene assignments is listed here.
Class: Metabolism > Lipid metabolism

## Reactions
* Phosphatidylcholine <=> Arachidonate. Phosphatidylcholine + H2O <=> 1-Acyl-sn-glycero-3-phosphocholine + Arachidonate (R01317, EC 3.1.1.4). Catalysed by secretory phospholipase A2: 141732046, 141732047, 141732048, 141737834, PLA2G12A (141744084), PLA2G12B (141744654), PROCA1 (141746497), 141747627, PLA2G3 (141750752), PLA2G1B (141750781); phospholipase B1, membrane-associated: PLB1 (141740658); cytosolic phospholipase A2: 141741582, 141741583; calcium-independent phospholipase A2: PLA2G6 (141740448).
* Arachidonate => Prostaglandin G2. Arachidonate + 2 Oxygen <=> Prostaglandin G2 (R01590, EC 1.14.99.1). Catalysed by prostaglandin-endoperoxide synthase 1: PTGS1 (141751819); prostaglandin-endoperoxide synthase 2: PTGS2 (141747776).
* Prostaglandin G2 => Prostaglandin H2. Prostaglandin H2 + Acceptor + H2O <=> Prostaglandin G2 + Reduced acceptor (R00073, EC 1.14.99.1). Catalysed by prostaglandin-endoperoxide synthase 1: PTGS1; prostaglandin-endoperoxide synthase 2: PTGS2.
* Prostaglandin F2alpha => 15-Keto-prostaglandin F2alpha. Prostaglandin F2alpha + NAD+ <=> 15-Keto-prostaglandin F2alpha + NADH + H+ (R02683, EC 1.1.1.141). Catalysed by 15-hydroxyprostaglandin dehydrogenase (NAD): HPGD (141743665).
* Prostaglandin H2 <=> Prostaglandin E2 (R02265, EC 5.3.99.3). Catalysed by microsomal prostaglandin-E synthase 2: PTGES2 (141751808); cytosolic prostaglandin-E synthase: PTGES3 (141733872).
* Prostaglandin E2 => (5Z,13E)-11alpha-Hydroxy-9,15-dioxoprost-5,13-dienoate. Prostaglandin E2 + NAD+ <=> (5Z,13E)-11alpha-Hydroxy-9,15-dioxoprost-5,13-dienoate + NADH + H+ (R02580, EC 1.1.1.141). Catalysed by 15-hydroxyprostaglandin dehydrogenase (NAD): HPGD.
* (5Z,13E)-11alpha-Hydroxy-9,15-dioxoprost-5,13-dienoate => (5Z)-11alpha-Hydroxy-9,15-dioxoprostanoate. (5Z)-11alpha-Hydroxy-9,15-dioxoprostanoate + NAD+ <=> (5Z,13E)-11alpha-Hydroxy-9,15-dioxoprost-5,13-dienoate + NADH + H+ (R04556, EC 1.3.1.48). Catalysed by prostaglandin reductase 3: PTGR3 (141739379); prostaglandin reductase 1: PTGR1 (141735829); prostaglandin reductase 2: PTGR2 (141742437).
* (5Z,13E)-11alpha-Hydroxy-9,15-dioxoprost-5,13-dienoate => (5Z)-11alpha-Hydroxy-9,15-dioxoprostanoate. (5Z)-11alpha-Hydroxy-9,15-dioxoprostanoate + NADP+ <=> (5Z,13E)-11alpha-Hydroxy-9,15-dioxoprost-5,13-dienoate + NADPH + H+ (R04557, EC 1.3.1.48). Catalysed by prostaglandin reductase 3: PTGR3; prostaglandin reductase 1: PTGR1; prostaglandin reductase 2: PTGR2.
* Prostaglandin E2 => Prostaglandin F2alpha. Prostaglandin F2alpha + NADP+ <=> Prostaglandin E2 + NADPH + H+ (R02581, EC 1.1.1.184, 1.1.1.189). Catalysed by carbonyl reductase 1: 141748942.
* Prostaglandin H2 <=> Prostaglandin D2 (R02266, EC 5.3.99.2). Catalysed by prostaglandin-H2 D-isomerase: 141751689; prostaglandin-H2 D-isomerase / glutathione transferase: HPGDS (141744176).
* Prostaglandin H2 <=> Thromboxane A2 (R02268, EC 5.3.99.5). Catalysed by thromboxane-A synthase: TBXAS1 (141741370).
* 15(S)-HPETE => (15S)-15-Hydroxy-5,8,11-cis-13-trans-eicosatetraenoate. 2 Glutathione + 15(S)-HPETE <=> Glutathione disulfide + (15S)-15-Hydroxy-5,8,11-cis-13-trans-eicosatetraenoate + H2O (R07035, EC 1.11.1.12). Catalysed by phospholipid-hydroperoxide glutathione peroxidase: GPX4 (141734154).
* Arachidonate => 5(S)-HPETE. Arachidonate + Oxygen <=> 5(S)-HPETE (R01595, EC 1.13.11.34). Catalysed by arachidonate 5-lipoxygenase: ALOX5 (141745069).
* 5(S)-HPETE => Leukotriene A4. 5(S)-HPETE <=> Leukotriene A4 + H2O (R03058, EC 1.13.11.34). Catalysed by arachidonate 5-lipoxygenase: ALOX5.
* Leukotriene A4 => Leukotriene B4. Leukotriene A4 + H2O <=> Leukotriene B4 (R03057, EC 3.3.2.6). Catalysed by leukotriene-A4 hydrolase: LTA4H (141739034).
* Leukotriene B4 => 12-Keto-leukotriene B4. Leukotriene B4 + NAD+ <=> 12-Keto-leukotriene B4 + H+ + NADH (R03863, EC 1.3.1.48). Catalysed by prostaglandin reductase 3: PTGR3; prostaglandin reductase 1: PTGR1; prostaglandin reductase 2: PTGR2.
* Leukotriene B4 => 12-Keto-leukotriene B4. Leukotriene B4 + NADP+ <=> 12-Keto-leukotriene B4 + H+ + NADPH (R03864, EC 1.3.1.48). Catalysed by prostaglandin reductase 3: PTGR3; prostaglandin reductase 1: PTGR1; prostaglandin reductase 2: PTGR2.
* Leukotriene A4 => Leukotriene C4. Leukotriene A4 + Glutathione <=> Leukotriene C4 (R03059, EC 4.4.1.20). Catalysed by leukotriene-C4 synthase: 141749960.
* Leukotriene C4 => Leukotriene D4. Leukotriene C4 + H2O <=> Leukotriene D4 + L-Glutamate (R09875, EC 3.4.19.14). Catalysed by gamma-glutamyltranspeptidase / glutathione hydrolase / leukotriene-C4 hydrolase: GGT1 (141750926), GGT5 (141750927).
* 5(S)-HPETE => 5(S)-HETE. 2 Glutathione + 5(S)-HPETE <=> Glutathione disulfide + 5(S)-HETE + H2O (R07034, EC 1.11.1.12). Catalysed by phospholipid-hydroperoxide glutathione peroxidase: GPX4.
* 12(S)-HPETE => 12(S)-HETE. 2 Glutathione + 12(S)-HPETE <=> Glutathione disulfide + 12(S)-HETE + H2O (R13043, EC 1.11.1.12). Catalysed by phospholipid-hydroperoxide glutathione peroxidase: GPX4.
* Arachidonate => 20-HETE. Arachidonate + [Reduced NADPH---hemoprotein reductase] + Oxygen <=> 20-HETE + [Oxidized NADPH---hemoprotein reductase] + H2O (R07041, EC 1.14.14.80). Catalysed by long-chain fatty acid omega-monooxygenase: CYP2U1 (141744100).
* Arachidonate => 19(S)-HETE. Arachidonate + [Reduced NADPH---hemoprotein reductase] + Oxygen <=> 19(S)-HETE + [Oxidized NADPH---hemoprotein reductase] + H2O (R07046, EC 1.14.14.80). Catalysed by long-chain fatty acid omega-monooxygenase: CYP2U1.
* 14,15-EET => 14,15-DHET. 14,15-EET + H2O <=> 14,15-DHET (R07108, EC 3.3.2.10). Catalysed by soluble epoxide hydrolase / lipid-phosphate phosphatase: EPHX2 (141741454).
* 11,12-EET => 11,12-DHET. 11,12-EET + H2O <=> 11,12-DHET (R07109, EC 3.3.2.10). Catalysed by soluble epoxide hydrolase / lipid-phosphate phosphatase: EPHX2.
* 8,9-EET => 8,9-DHET. 8,9-EET + H2O <=> 8,9-DHET (R07110, EC 3.3.2.10). Catalysed by soluble epoxide hydrolase / lipid-phosphate phosphatase: EPHX2.
* 5,6-EET => 5,6-DHET. 5,6-EET + H2O <=> 5,6-DHET (R07111, EC 3.3.2.10). Catalysed by soluble epoxide hydrolase / lipid-phosphate phosphatase: EPHX2.
